# Aminoacyl-tRNA biosynthesis - Methylophaga nitratireducenticrescens
KEGG pathway mej00970
Organism: Methylophaga nitratireducenticrescens (Prokaryotes > Bacteria > other Gammaproteobacteria > Methylophaga)
Derived from the reference map by orthology, which does not show that the pathway is active here.
Class: Genetic Information Processing > Translation

## Reactions
L-Tyrosine => L-Tyrosyl-tRNA(Tyr). ATP + L-Tyrosine + tRNA(Tyr) <=> AMP + Diphosphate + L-Tyrosyl-tRNA(Tyr) (R02918, EC 6.1.1.1). Catalysed by tyrosyl-tRNA synthetase: Q7A_2548.
L-Alanine => L-Alanyl-tRNA. ATP + L-Alanine + tRNA(Ala) <=> AMP + Diphosphate + L-Alanyl-tRNA (R03038, EC 6.1.1.7). Catalysed by alanyl-tRNA synthetase: Q7A_1663.
L-Arginine => L-Arginyl-tRNA(Arg). ATP + L-Arginine + tRNA(Arg) <=> AMP + Diphosphate + L-Arginyl-tRNA(Arg) (R03646, EC 6.1.1.19). Catalysed by arginyl-tRNA synthetase: Q7A_290.
L-Asparaginyl-tRNA(Asn) => L-Aspartyl-tRNA(Asn). L-Asparaginyl-tRNA(Asn) + L-Glutamate + Orthophosphate + ADP <=> L-Aspartyl-tRNA(Asn) + L-Glutamine + ATP + H2O (R04212, EC 6.3.5.6). Catalysed by aspartyl-tRNA(Asn)/glutamyl-tRNA(Gln) amidotransferase subunit A: Q7A_2838; aspartyl-tRNA(Asn)/glutamyl-tRNA(Gln) amidotransferase subunit B: Q7A_32; aspartyl-tRNA(Asn)/glutamyl-tRNA(Gln) amidotransferase subunit C: Q7A_2837.
L-Cysteine => L-Cysteinyl-tRNA(Cys). ATP + L-Cysteine + tRNA(Cys) <=> AMP + Diphosphate + L-Cysteinyl-tRNA(Cys) (R03650, EC 6.1.1.16). Catalysed by cysteinyl-tRNA synthetase: Q7A_1065.
L-Glutamine => Glutaminyl-tRNA. ATP + L-Glutamine + tRNA(Gln) <=> AMP + Diphosphate + Glutaminyl-tRNA (R03652, EC 6.1.1.18). Catalysed by glutaminyl-tRNA synthetase: Q7A_1064.
Glutaminyl-tRNA => L-Glutamyl-tRNA(Gln). Glutaminyl-tRNA + L-Glutamate + Orthophosphate + ADP <=> L-Glutamyl-tRNA(Gln) + L-Glutamine + ATP + H2O (R03905, EC 6.3.5.7). Catalysed by aspartyl-tRNA(Asn)/glutamyl-tRNA(Gln) amidotransferase subunit A: Q7A_2838; aspartyl-tRNA(Asn)/glutamyl-tRNA(Gln) amidotransferase subunit B: Q7A_32; aspartyl-tRNA(Asn)/glutamyl-tRNA(Gln) amidotransferase subunit C: Q7A_2837.
Glycine => Glycyl-tRNA(Gly). ATP + Glycine + tRNA(Gly) <=> AMP + Diphosphate + Glycyl-tRNA(Gly) (R03654, EC 6.1.1.14). Catalysed by glycyl-tRNA synthetase alpha chain: glyQ (Q7A_607); glycyl-tRNA synthetase beta chain: Q7A_608.
L-Histidine => L-Histidyl-tRNA(His). ATP + L-Histidine + tRNA(His) <=> AMP + Diphosphate + L-Histidyl-tRNA(His) (R03655, EC 6.1.1.21). Catalysed by histidyl-tRNA synthetase: Q7A_2557.
L-Isoleucine => L-Isoleucyl-tRNA(Ile). ATP + L-Isoleucine + tRNA(Ile) <=> AMP + Diphosphate + L-Isoleucyl-tRNA(Ile) (R03656, EC 6.1.1.5). Catalysed by isoleucyl-tRNA synthetase: Q7A_1328.
L-Leucine => L-Leucyl-tRNA. ATP + L-Leucine + tRNA(Leu) <=> AMP + Diphosphate + L-Leucyl-tRNA (R03657, EC 6.1.1.4). Catalysed by leucyl-tRNA synthetase: Q7A_1275.
L-Lysine => L-Lysyl-tRNA. ATP + L-Lysine + tRNA(Lys) <=> AMP + Diphosphate + L-Lysyl-tRNA (R03658, EC 6.1.1.6). Catalysed by lysyl-tRNA synthetase, class II: lysS (Q7A_910).
L-Methionine => L-Methionyl-tRNA. ATP + L-Methionine + tRNA(Met) <=> AMP + Diphosphate + L-Methionyl-tRNA (R03659, EC 6.1.1.10). Catalysed by methionyl-tRNA synthetase: metG (Q7A_1557).
L-Methionyl-tRNA + 10-Formyltetrahydrofolate <=> Tetrahydrofolate + N-Formylmethionyl-tRNA (R03940, EC 2.1.2.9). Catalysed by methionyl-tRNA formyltransferase: Q7A_251.
L-Phenylalanine => L-Phenylalanyl-tRNA(Phe). ATP + L-Phenylalanine + tRNA(Phe) <=> AMP + Diphosphate + L-Phenylalanyl-tRNA(Phe) (R03660, EC 6.1.1.20). Catalysed by phenylalanyl-tRNA synthetase alpha chain: Q7A_1467; phenylalanyl-tRNA synthetase beta chain: Q7A_1468.
L-Proline => L-Prolyl-tRNA(Pro). ATP + L-Proline + tRNA(Pro) <=> AMP + Diphosphate + L-Prolyl-tRNA(Pro) (R03661, EC 6.1.1.15). Catalysed by prolyl-tRNA synthetase: Q7A_2254.
L-Serine => L-Seryl-tRNA(Ser). ATP + L-Serine + tRNA(Ser) <=> AMP + Diphosphate + L-Seryl-tRNA(Ser) (R03662, EC 6.1.1.11). Catalysed by seryl-tRNA synthetase: Q7A_569.
L-Threonine => L-Threonyl-tRNA(Thr). ATP + L-Threonine + tRNA(Thr) <=> AMP + Diphosphate + L-Threonyl-tRNA(Thr) (R03663, EC 6.1.1.3). Catalysed by threonyl-tRNA synthetase: Q7A_1463.
L-Tryptophan => L-Tryptophanyl-tRNA(Trp). ATP + L-Tryptophan + tRNA(Trp) <=> AMP + Diphosphate + L-Tryptophanyl-tRNA(Trp) (R03664, EC 6.1.1.2). Catalysed by tryptophanyl-tRNA synthetase: Q7A_571.
L-Valine => L-Valyl-tRNA(Val). ATP + L-Valine + tRNA(Val) <=> AMP + Diphosphate + L-Valyl-tRNA(Val) (R03665, EC 6.1.1.9). Catalysed by valyl-tRNA synthetase: Q7A_2224.
L-Aspartate => L-Aspartyl-tRNA(Asp). tRNA(Asp) + L-Aspartate + ATP <=> L-Aspartyl-tRNA(Asp) + Diphosphate + AMP (R05577, EC 6.1.1.12). Catalysed by aspartyl-tRNA synthetase: Q7A_637.
L-Glutamate => L-Glutamyl-tRNA(Glu). tRNA(Glu) + L-Glutamate + ATP <=> L-Glutamyl-tRNA(Glu) + Diphosphate + AMP (R05578, EC 6.1.1.17). Catalysed by glutamyl-tRNA synthetase: Q7A_621.
L-Serine => L-Seryl-tRNA(Sec). ATP + L-Serine + tRNA(Sec) <=> AMP + Diphosphate + L-Seryl-tRNA(Sec) (R08218, EC 6.1.1.11). Catalysed by seryl-tRNA synthetase: Q7A_569.

## Other genes on the map
Q7A_2217: tRNA-Ala [K14218]
Q7A_2293: tRNA-Ala [K14218]
Q7A_2542: tRNA-Ala [K14218]
Q7A_3118: tRNA-Ala [K14218]
Q7A_3117: tRNA-Ala [K14218]
Q7A_2541: tRNA-Ala [K14218]
Q7A_2292: tRNA-Ala [K14218]
Q7A_1078: tRNA-Arg [K14219]
Q7A_740: tRNA-Arg [K14219]
Q7A_836: tRNA-Arg [K14219]
Q7A_1659: tRNA-Arg [K14219]
Q7A_1458: tRNA-Asn [K14220]
Q7A_264: tRNA-Asp [K14221]
Q7A_2210: tRNA-Asp [K14221]
Q7A_2638: tRNA-Cys [K14222]
Q7A_504: tRNA-Gln [K14223]
Q7A_2218: tRNA-Glu [K14224]
Q7A_2339: tRNA-Gly [K14225]
Q7A_2639: tRNA-Gly [K14225]
Q7A_2581: tRNA-His [K14226]
Q7A_2295: tRNA-Ile [K14227]
Q7A_2544: tRNA-Ile [K14227]
Q7A_3119: tRNA-Ile [K14227]
Q7A_2892: tRNA-Leu [K14228]
Q7A_491: tRNA-Leu [K14228]
Q7A_1495: tRNA-Leu [K14228]
Q7A_2027: tRNA-Leu [K14228]
Q7A_2579: tRNA-Leu [K14228]
Q7A_1: tRNA-Lys [K14229]
Q7A_344: tRNA-Met [K14230]
Q7A_1294: tRNA-Met [K14230]
Q7A_510: tRNA-Met [K14230]
Q7A_2490: tRNA-Phe [K14231]
Q7A_1471: tRNA-Pro [K14232]
Q7A_1077: tRNA-Pro [K14232]
Q7A_1255: tRNA-Ser [K14233]
Q7A_1660: tRNA-Ser [K14233]
Q7A_1884: tRNA-Ser [K14233]
Q7A_2338: tRNA-Thr [K14234]
Q7A_2582: tRNA-Thr [K14234]
Q7A_2336: tRNA-Trp [K14235]
Q7A_2340: tRNA-Tyr [K14236]
Q7A_1462: tRNA-Val [K14237]
Q7A_2211: tRNA-Val [K14237]
